One subsystem of EMBL GEMs Nocardiopsis chromatogenes YIM 90109, a genome-scale metabolic model of Nocardiopsis chromatogenes YIM 90109: 3 reactions and 3 genes.
The model file names no subsystems; reactions are grouped by the subsystem or pathway that their identifiers have in BiGG, VMH, KEGG or MetaCyc, so a group may be only a fragment of its pathway.

1. Ribitol transport in via proton symporter
   H+ [extracellular space] + Ribitol [extracellular space] -> H+ [cytosol] + Ribitol [cytosol]
   Genes: WP_017622083.1

2. Ribitol dehydrogenase, EC 1.1.1.56
   NAD+ + Ribitol <-> H+ + NADH + D-Ribulose  (cytosol)
   Genes: WP_017625343.1

3. RBK Dr, EC 2.7.1.16, 2.7.1.47
   ATP + D-Ribulose -> ADP + H+ + D-Ribulose 5-phosphate  (cytosol)
   Genes: WP_040726543.1

Subsystem: Pentose and glucuronate interconversions